Archaeosine-tRNA biosynthesis in Haloarcula salinisoli

Class: tRNA modification. Proteins placed by automatic annotation (unreviewed entries).

Member: tRNA-guanine(15) transglycosylase (EC 2.4.2.48). Genes: tgtA (EGD98_15570, A0A8J7YGJ8)
  guanosine(15) in tRNA + 7-cyano-7-carbaguanine = 7-cyano-7-carbaguanosine(15) in tRNA + guanine [RHEA:43164]
Other members. Genes: EGD98_15555 (A0A8J8CA95)
